Organism: Musa acuminata
Source: MapMan bin assignment (PLAZA 5.0)

Genes assigned to this bin (2):
- Ma02_g21720
- Ma03_g03180

MapMan bin: Vesicle trafficking > post-Golgi trafficking > clathrin coated vesicle (CCV) machinery > CCV accessory factor activities > regulatory protein (MTV1)
Identifier: 22.3.1.8.3
Parent bin: Vesicle trafficking > post-Golgi trafficking > clathrin coated vesicle (CCV) machinery > CCV accessory factor activities
